Organism: Manihot esculenta
Source: PlantRegMap
Method: promoter motif matches that lie in conserved elements or pass the FunTFBS conservation filter

Targets with a functional binding site (FunTFBS) (10):
Manes.01G208300 Manes.05G165900 Manes.08G068400 Manes.08G144600 Manes.09G103700 Manes.12G093900 Manes.14G135500 Manes.16G127100 Manes.17G106100 Manes.18G099600

Targets with a motif in a conserved element (66):
Manes.10G099000 Manes.06G133400 Manes.05G043500 Manes.04G026800 Manes.18G115100 Manes.04G138100 Manes.14G098300 Manes.01G036800 Manes.02G079300 Manes.02G040400 Manes.05G110800 Manes.03G162800 Manes.05G056100 Manes.12G100300 Manes.03G133200 Manes.02G021100 Manes.13G051000 Manes.11G049400 Manes.10G022200 Manes.18G091900 Manes.11G016300 Manes.18G002200 Manes.13G098100 Manes.13G128300 Manes.13G126400
Manes.04G139200 Manes.05G175700 Manes.06G137300 Manes.08G138300 Manes.13G033200 Manes.09G139300 Manes.02G012600 Manes.07G071900 Manes.01G273700 Manes.13G126300 Manes.15G008800 Manes.14G107800 Manes.02G199000 Manes.11G028100 Manes.13G016800 Manes.11G082200 Manes.15G148000 Manes.08G149600 Manes.02G005500 Manes.12G103100 Manes.12G100200 Manes.14G034700 Manes.14G086100 Manes.10G007600 Manes.13G015200
Manes.11G160700 Manes.07G121900 Manes.08G149700 Manes.15G013100 Manes.15G077900 Manes.02G055300 Manes.11G068500 Manes.09G176300 Manes.18G002300 Manes.18G040300 Manes.04G015800 Manes.11G064400 Manes.10G050600 Manes.06G067000 Manes.06G052100 Manes.11G052700

Regulon: Manes.09G142300 targets
